Organism: Colletotrichum plurivorum. Proteins placed by automatic annotation (unreviewed entries).

Sub-pathway: L-tryptophan from chorismate
Step 4 of 5: indole-3-glycerol-phosphate synthase (EC 4.1.1.48); phosphoribosylanthranilate isomerase (EC 5.3.1.24); anthranilate synthase (EC 4.1.3.27). Genes: CPLU01_09150 (A0A8H6K995)
  1-(2-carboxyphenylamino)-1-deoxy-D-ribulose 5-phosphate + H(+) = (1S,2R)-1-C-(indol-3-yl)glycerol 3-phosphate + CO2 + H2O [RHEA:23476]
  N-(5-phospho-beta-D-ribosyl)anthranilate = 1-(2-carboxyphenylamino)-1-deoxy-D-ribulose 5-phosphate [RHEA:21540]
  chorismate + L-glutamine = anthranilate + pyruvate + L-glutamate + H(+) [RHEA:21732]
Step 5 of 5: tryptophan synthase (EC 4.2.1.20). Genes: CPLU01_01927 (A0A8H6KWY4)
  (1S,2R)-1-C-(indol-3-yl)glycerol 3-phosphate + L-serine = D-glyceraldehyde 3-phosphate + L-tryptophan + H2O [RHEA:10532]

Not placed at a step:
Other members. Genes: CPLU01_04611 (A0A8H6NIS8)

Pathway: L-tryptophan biosynthesis (amino-acid biosynthesis) in Colletotrichum plurivorum.
